One subsystem of Gut microbiome atlas model msp_0300, a genome-scale metabolic model of unclassified Prevotellaceae (metagenomic species pangenome msp_0300): 14 reactions.
The model file names no subsystems; reactions are grouped by the subsystem or pathway that their identifiers have in BiGG, VMH, KEGG or MetaCyc, so a group may be only a fragment of its pathway.

reaction | equation | compartment | EC | gene rule | PMID
2-Dehydro-3-deoxy-D-octonate-8-phosphate | H2O + Phosphoenolpyruvate + D-Arabinose5-phosphate → Phosphate + H+ + 3-Deoxy-D-manno-octulosonate8-phosphate | cytosol | 2.5.1.55, 4.1.2.16 | - | -
3-Deoxy-D-manno-octulosonate-8-phosphate 8-phosphohydrolase | H2O + 3-Deoxy-D-manno-octulosonate8-phosphate → Phosphate + H+ + KDO | cytosol | 3.1.3.45 | - | -
CTP:3-deoxy-D-manno-octulosonate cytidylyltransferase | CTP + KDO → PPi + CMP-KDO | cytosol | 2.7.7.38 | - | -
3-deoxy-D-manno-octulosonic acid transferase | CMP-KDO + Lipid IV(A) ⇌ CMP + KDO-lipid IV(A) | cytosol | 2.-.-.- | - | -
3-deoxy-D-manno-octulosonic acid transferase | CMP-KDO + KDO-lipid IV(A) ⇌ CMP + kdo2-lipid iva | cytosol | 2.-.-.- | - | -
Endotoxin Synthesis (lauroyl transferase) | kdo2-lipid iva + Dodecanoyl-ACP → Lauroyl-KDO2-lipid IV(A) + ACP | cytosol | 2.3.1.- | - | -
D-glycero-D-manno-hepose 1-phosphate adenyltransferase | ATP + D-Glycero-D-manno-heptose1-phosphate ⇌ PPi + ADP-D-glycero-D-manno-heptose | cytosol | 2.7.-.-, 2.7.7.- | - | -
D-glycero-D-manno-heptose 7-phosphate kinase | ATP + D-Glycero-D-manno-heptose7-phosphate → ADP + D-Glycero-D-manno-heptose1-7-bisphosphate | cytosol | 2.7.-.-, 2.7.1.- | - | -
(R)-3-Hydroxytetradecanoly-[acyl-carrier-protein]:UDP-N-acetyl- | UDP-N-acetylglucosamine + HMA → UDP-3-O-(beta-hydroxymyristoyl)-N-acetylglucosamine + ACP | cytosol | 2.3.1.129 | - | -
UDP-3-O-acetylglucosamine deacetylase | H2O + UDP-3-O-(beta-hydroxymyristoyl)-N-acetylglucosamine → Acetate + UDP-3-O-(beta-hydroxymyristoyl)-D-glucosamine | cytosol | 3.5.1.- | - | -
UDP-3-O-(3-hydroxymyristoyl)glucosamine acyltransferase | UDP-3-O-(beta-hydroxymyristoyl)-D-glucosamine + HMA → H+ + UDP-2,3-bis(3-hydroxytetradecanoyl)glucosamine + ACP | cytosol | 2.3.1.- | - | -
UDP-2,3-bis(3-hydroxytetradecanoyl)glucosamine diphosphatase | H2O + UDP-2,3-bis(3-hydroxytetradecanoyl)glucosamine → UMP + Lipid X | cytosol | 3.6.1.- | - | -
UDP-2,3-bis(3-hydroxytetradecanoyl)-beta-D-glucosamine:2,3-bis-(3- | UDP-2,3-bis(3-hydroxytetradecanoyl)glucosamine + Lipid X ⇌ UDP + Lipid A disaccharide | cytosol | 2.4.1.182 | - | -
ATP:2,3,2',3'-tetrakis(3-hydroxytetradecanoyl)-D-glucosaminyl-beta- | ATP + Lipid A disaccharide → ADP + Lipid IV(A) | cytosol | 2.7.1.130 | - | -

Subsystem: Lipopolysaccharide biosynthesis